Cell Envelope Biosynthesis in Brachyspira alvinipulli ATCC 51933
Subsystem of EMBL GEMs Brachyspira alvinipulli ATCC 51933, a genome-scale metabolic model of Brachyspira alvinipulli ATCC 51933. It holds 108 reactions and 34 genes.
The model file names no subsystems; reactions are grouped by the subsystem or pathway that their identifiers have in BiGG, VMH, KEGG or MetaCyc, so a group may be only a fragment of its pathway.

- Acetoacetyl-ACP + H+ + NADPH <=> (3R)-3-Hydroxyacyl-[acyl-carrier protein] + NADP+ in the cytosol. 3-oxoacyl-[acyl-carrier-protein] reductase (n-C4:0) (EC 1.1.1.100), encoded by WP_028328650.1 or WP_028329216.1 or WP_028330332.1.
- (3R)-3-Hydroxyacyl-[acyl-carrier protein] => But-2-enoyl-[acyl-carrier protein] + H2O in the cytosol. 3-hydroxyacyl-[acyl-carrier-protein] dehydratase (n-C4:0) (EC 4.2.1.58), encoded by WP_028330923.1.
- But-2-enoyl-[acyl-carrier protein] + H+ + NADPH => Butyryl-ACP (n-C4:0ACP) + NADP+ in the cytosol. Enoyl-[acyl-carrier-protein] reductase (NADPH) (n-C4:0) (EC 2.3.1.86), no gene assigned.
- Butyryl-ACP (n-C4:0ACP) + H+ + Malonyl-[acyl-carrier protein] => 3-Oxohexanoyl-[acyl-carrier protein] + Acyl carrier protein + CO2 in the cytosol. 3-oxoacyl-[acyl-carrier-protein] synthase (n-C6:0) (EC 2.3.1.86), encoded by WP_028328652.1 or WP_028329416.1 or WP_028330221.1.
- 3-Oxohexanoyl-[acyl-carrier protein] + H+ + NADPH <=> (R)-3-Hydroxyhexanoyl-[acyl-carrier protein] + NADP+ in the cytosol. 3-oxoacyl-[acyl-carrier-protein] reductase (n-C6:0) (EC 2.3.1.86), encoded by WP_028328650.1 or WP_028329216.1 or WP_028330332.1.
- (R)-3-Hydroxyhexanoyl-[acyl-carrier protein] => H2O + Trans-Hex-2-enoyl-[acyl-carrier protein] in the cytosol. 3-hydroxyacyl-[acyl-carrier-protein] dehydratase (n-C6:0) (EC 4.2.1.59), encoded by WP_028330923.1.
- H+ + NADH + Trans-Hex-2-enoyl-[acyl-carrier protein] => Hexanoyl-ACP (n-C6:0ACP) + NAD+ in the cytosol. Enoyl-[acyl-carrier-protein] reductase (NADH) (n-C6:0) (EC 2.3.1.-), no gene assigned.
- H+ + Hexanoyl-ACP (n-C6:0ACP) + Malonyl-[acyl-carrier protein] => 3-Oxooctanoyl-[acyl-carrier protein] + Acyl carrier protein + CO2 in the cytosol. 3-oxoacyl-[acyl-carrier-protein] synthase (n-C8:0) (EC 2.3.1.86), encoded by WP_028328652.1 or WP_028329416.1 or WP_028330221.1.
- 3-Oxooctanoyl-[acyl-carrier protein] + H+ + NADPH <=> (R)-3-Hydroxyoctanoyl-[acyl-carrier protein] + NADP+ in the cytosol. 3-oxoacyl-[acyl-carrier-protein] reductase (n-C8:0) (EC 2.3.1.86), encoded by WP_028328650.1 or WP_028329216.1 or WP_028330332.1.
- (R)-3-Hydroxyoctanoyl-[acyl-carrier protein] => H2O + Trans-Oct-2-enoyl-[acyl-carrier protein] in the cytosol. 3-hydroxyacyl-[acyl-carrier-protein] dehydratase (n-C8:0) (EC 4.2.1.59), encoded by WP_028330923.1.
- H+ + NADPH + Trans-Oct-2-enoyl-[acyl-carrier protein] => NADP+ + Octanoyl-ACP (n-C8:0ACP) in the cytosol. Enoyl-[acyl-carrier-protein] reductase (NADPH) (n-C8:0) (EC 2.3.1.86), no gene assigned.
- H+ + Malonyl-[acyl-carrier protein] + Octanoyl-ACP (n-C8:0ACP) => 3-Oxodecanoyl-[acyl-carrier protein] + Acyl carrier protein + CO2 in the cytosol. 3-oxoacyl-[acyl-carrier-protein] synthase (n-C10:0) (EC 2.3.1.86), encoded by WP_028328652.1 or WP_028329416.1 or WP_028330221.1.
- 3-Oxodecanoyl-[acyl-carrier protein] + H+ + NADPH <=> (R)-3-Hydroxydecanoyl-[acyl-carrier protein] + NADP+ in the cytosol. 3-oxoacyl-[acyl-carrier-protein] reductase (n-C10:0) (EC 2.3.1.86), encoded by WP_028328650.1 or WP_028329216.1 or WP_028330332.1.
- (R)-3-Hydroxydecanoyl-[acyl-carrier protein] => H2O + Trans-Dec-2-enoyl-[acyl-carrier protein] in the cytosol. 3-hydroxyacyl-[acyl-carrier-protein] dehydratase (n-C10:0) (EC 4.2.1.59), encoded by WP_028330923.1.
- Trans-Dec-2-enoyl-[acyl-carrier protein] <=> Cis-dec-3-enoyl-[acyl-carrier protein] (n-C10:1) in the cytosol. Trans-2-decenoyl-ACP isomerase, encoded by WP_028330923.1.
- Cis-dec-3-enoyl-[acyl-carrier protein] (n-C10:1) + H+ + Malonyl-[acyl-carrier protein] => 3-oxo-cis-dodec-5-enoyl-[acyl-carrier protein] + Acyl carrier protein + CO2 in the cytosol. 3-oxoacyl-[acyl-carrier-protein] synthase (n-C12:1) (EC 2.3.1.41), encoded by WP_028328652.1 or WP_028329416.1 or WP_028330221.1.
- 3-oxo-cis-dodec-5-enoyl-[acyl-carrier protein] + H+ + NADPH => (R)-3-hydroxy-cis-dodec-5-enoyl-[acyl-carrier protein] + NADP+ in the cytosol. 3-oxoacyl-[acyl-carrier-protein] reductase (n-C12:1) (EC 1.1.1.100), encoded by WP_028328650.1 or WP_028329216.1 or WP_028330332.1.
- (R)-3-hydroxy-cis-dodec-5-enoyl-[acyl-carrier protein] => H2O + Trans-3-cis-5-dodecenoyl-[acyl-carrier protein] in the cytosol. 3-hydroxyacyl-[acyl-carrier-protein] dehydratase (n-C12:1) (EC 4.2.1.61), encoded by WP_028330923.1.
- H+ + NADPH + Trans-3-cis-5-dodecenoyl-[acyl-carrier protein] => Cis-dodec-5-enoyl-[acyl-carrier protein] (n-C12:1) + NADP+ in the cytosol. Enoyl-[acyl-carrier-protein] reductase (NADPH) (n-C12:1) (EC 1.3.1.10), no gene assigned.
- Cis-dodec-5-enoyl-[acyl-carrier protein] (n-C12:1) + H+ + Malonyl-[acyl-carrier protein] => 3-oxo-cis-myristol-7-eoyl-[acyl-carrier protein] + Acyl carrier protein + CO2 in the cytosol. 3-oxoacyl-[acyl-carrier-protein] synthase (n-C14:1) (EC 2.3.1.41), encoded by WP_028328652.1 or WP_028329416.1 or WP_028330221.1.
- 3-oxo-cis-myristol-7-eoyl-[acyl-carrier protein] + H+ + NADPH => (R)-3-hydroxy-cis-myristol-7-eoyl-[acyl-carrier protein] + NADP+ in the cytosol. 3-oxoacyl-[acyl-carrier-protein] reductase (n-C14:1) (EC 1.1.1.100), encoded by WP_028328650.1 or WP_028329216.1 or WP_028330332.1.
- (R)-3-hydroxy-cis-myristol-7-eoyl-[acyl-carrier protein] => H2O + Trans-3-cis-7-myristoleoyl-[acyl-carrier protein] in the cytosol. 3-hydroxyacyl-[acyl-carrier-protein] dehydratase (n-C14:1) (EC 4.2.1.61), encoded by WP_028330923.1.
- H+ + NADPH + Trans-3-cis-7-myristoleoyl-[acyl-carrier protein] => NADP+ + Cis-tetradec-7-enoyl-[acyl-carrier protein] (n-C14:1) in the cytosol. Enoyl-[acyl-carrier-protein] reductase (NADPH) (n-C14:1) (EC 1.3.1.10), no gene assigned.
- H+ + Malonyl-[acyl-carrier protein] + Cis-tetradec-7-enoyl-[acyl-carrier protein] (n-C14:1) => 3-oxo-cis-palm-9-eoyl-[acyl-carrier protein] + Acyl carrier protein + CO2 in the cytosol. 3-oxoacyl-[acyl-carrier-protein] synthase (n-C16:1) (EC 2.3.1.41), encoded by WP_028328652.1 or WP_028329416.1 or WP_028330221.1.
- 3-oxo-cis-palm-9-eoyl-[acyl-carrier protein] + H+ + NADPH => (R)-3-hydroxy-cis-palm-9-eoyl-[acyl-carrier protein] + NADP+ in the cytosol. 3-oxoacyl-[acyl-carrier-protein] reductase (n-C16:1) (EC 1.1.1.100), encoded by WP_028328650.1 or WP_028329216.1 or WP_028330332.1.
- (R)-3-hydroxy-cis-palm-9-eoyl-[acyl-carrier protein] => H2O + Trans-3-cis-9-palmitoleoyl-[acyl-carrier protein] in the cytosol. 3-hydroxyacyl-[acyl-carrier-protein] dehydratase (n-C16:1) (EC 4.2.1.61), encoded by WP_028330923.1.
- H+ + NADPH + Trans-3-cis-9-palmitoleoyl-[acyl-carrier protein] => Cis-hexadec-9-enoyl-[acyl-carrier protein] (n-C16:1) + NADP+ in the cytosol. Enoyl-[acyl-carrier-protein] reductase (NADPH) (n-C16:1) (EC 1.3.1.10), no gene assigned.
- H+ + Cis-hexadec-9-enoyl-[acyl-carrier protein] (n-C16:1) + Malonyl-[acyl-carrier protein] => 3-oxo-cis-vacc-11-enoyl-[acyl-carrier protein] + Acyl carrier protein + CO2 in the cytosol. 3-oxoacyl-[acyl-carrier-protein] synthase (n-C18:1) (EC 2.3.1.179), encoded by WP_028328652.1 or WP_028329416.1 or WP_028330221.1.
- 3-oxo-cis-vacc-11-enoyl-[acyl-carrier protein] + H+ + NADPH => (R)-3-hydroxy-cis-vacc-11-enoyl-[acyl-carrier protein] + NADP+ in the cytosol. 3-oxoacyl-[acyl-carrier-protein] reductase (n-C18:1) (EC 1.1.1.100), encoded by WP_028328650.1 or WP_028329216.1 or WP_028330332.1.
- (R)-3-hydroxy-cis-vacc-11-enoyl-[acyl-carrier protein] => H2O + Trans-3-cis-11-vacceoyl-[acyl-carrier protein] in the cytosol. 3-hydroxyacyl-[acyl-carrier-protein] dehydratase (n-C18:1) (EC 4.2.1.61), encoded by WP_028330923.1.
- H+ + NADH + Trans-3-cis-11-vacceoyl-[acyl-carrier protein] => NAD+ + Cis-octadec-11-enoyl-[acyl-carrier protein] (n-C18:1) in the cytosol. Enoyl-[acyl-carrier-protein] reductase (NADH) (n-C18:1) (EC 1.3.1.9), no gene assigned.
- Acyl carrier protein + ATP + Tetradecanoate (n-C14:0) => AMP + Myristoyl-ACP (n-C14:0ACP) + Diphosphate in the cytosol. Acyl-[acyl-carrier-protein] synthetase (n-C14:0) (EC 6.2.1.20), encoded by WP_028328817.1.
- H+ + Malonyl-[acyl-carrier protein] + Myristoyl-ACP (n-C14:0ACP) => 3-Oxohexadecanoyl-[acyl-carrier protein] + Acyl carrier protein + CO2 in the cytosol. 3-oxoacyl-[acyl-carrier-protein] synthase (n-C16:0) (EC 2.3.1.86), encoded by WP_028328652.1 or WP_028329416.1 or WP_028330221.1.
- 3-Oxohexadecanoyl-[acyl-carrier protein] + H+ + NADPH <=> R-3-hydroxypalmitoyl-[acyl-carrier protein] + NADP+ in the cytosol. 3-oxoacyl-[acyl-carrier-protein] reductase (n-C16:0) (EC 2.3.1.86), encoded by WP_028328650.1 or WP_028329216.1 or WP_028330332.1.
- R-3-hydroxypalmitoyl-[acyl-carrier protein] => H2O + Trans-Hexadec-2-enoyl-[acyl-carrier protein] in the cytosol. 3-hydroxyacyl-[acyl-carrier-protein] dehydratase (n-C16:0) (EC 4.2.1.59), encoded by WP_028330923.1.
- H+ + NADPH + Trans-Hexadec-2-enoyl-[acyl-carrier protein] => NADP+ + Palmitoyl-ACP (n-C16:0ACP) in the cytosol. Enoyl-[acyl-carrier-protein] reductase (NADPH) (n-C16:0) (EC 1.3.1.10), no gene assigned.
- H+ + Malonyl-[acyl-carrier protein] + Palmitoyl-ACP (n-C16:0ACP) => 3-Oxooctadecanoyl-[acyl-carrier protein] + Acyl carrier protein + CO2 in the cytosol. 3-oxoacyl-[acyl-carrier-protein] synthase (n-C18:0) (EC 2.3.1.41), encoded by WP_028328652.1 or WP_028329416.1 or WP_028330221.1.
- 3-Oxooctadecanoyl-[acyl-carrier protein] + H+ + NADPH <=> (R)-3-Hydroxyoctadecanoyl-[acyl-carrier protein] + NADP+ in the cytosol. 3-oxoacyl-[acyl-carrier-protein] reductase (n-C18:0) (EC 1.1.1.100), encoded by WP_028328650.1 or WP_028329216.1 or WP_028330332.1.
- (R)-3-Hydroxyoctadecanoyl-[acyl-carrier protein] => H2O + Trans-octadec-2-enoyl-[acyl-carrier protein] in the cytosol. 3-hydroxyacyl-[acyl-carrier-protein] dehydratase (n-C18:0) (EC 4.2.1.61), encoded by WP_028330923.1.
- H+ + NADPH + Trans-octadec-2-enoyl-[acyl-carrier protein] => NADP+ + Octadecanoyl-ACP (n-C18:0ACP) in the cytosol. Enoyl-[acyl-carrier-protein] reductase (NADPH) (n-C18:0) (EC 1.3.1.10), no gene assigned.
- Acyl carrier protein + ATP + Tetradecenoate (n-C14:1) => AMP + Diphosphate + Cis-tetradec-7-enoyl-[acyl-carrier protein] (n-C14:1) in the cytosol. Acyl-[acyl-carrier-protein] synthetase  (n-C14:1) (EC 6.2.1.20), encoded by WP_028328817.1.
- Acyl carrier protein + ATP + Hexadecanoate (n-C16:0) => AMP + Palmitoyl-ACP (n-C16:0ACP) + Diphosphate in the cytosol. Acyl-[acyl-carrier-protein] synthetase  (n-C16:0) (EC 6.2.1.20), encoded by WP_028328817.1.
- Acyl carrier protein + ATP + Hexadecenoate (n-C16:1) => AMP + Cis-hexadec-9-enoyl-[acyl-carrier protein] (n-C16:1) + Diphosphate in the cytosol. Acyl-[acyl-carrier-protein] synthetase  (n-C16:1), encoded by WP_028328817.1.
- Acyl carrier protein + ATP + Octadecenoate (n-C18:1) => AMP + Cis-octadec-11-enoyl-[acyl-carrier protein] (n-C18:1) + Diphosphate in the cytosol. Acyl-[acyl-carrier-protein] synthetase  (n-C18:1), encoded by WP_028328817.1.
- Acyl carrier protein + ATP + Octadecanoate (n-C18:0) => AMP + Octadecanoyl-ACP (n-C18:0ACP) + Diphosphate in the cytosol. Acyl-[acyl-carrier-protein] synthetase  (n-C18:0) (EC 6.2.1.20), encoded by WP_028328817.1.
- Acyl carrier protein + ATP + Dodecanoate (n-C12:0) => AMP + Dodecanoyl-ACP (n-C12:0ACP) + Diphosphate in the cytosol. Acyl-[acyl-carrier-protein] synthetase  (n-C12:0) (EC 6.2.1.), encoded by WP_028328817.1.
- Dodecanoyl-ACP (n-C12:0ACP) + H+ + Malonyl-[acyl-carrier protein] => 3-Oxotetradecanoyl-[acyl-carrier protein] + Acyl carrier protein + CO2 in the cytosol. 3-oxoacyl-[acyl-carrier-protein] synthase (n-C14:0) (EC 2.3.1.86), encoded by WP_028328652.1 or WP_028329416.1 or WP_028330221.1.
- 3-Oxotetradecanoyl-[acyl-carrier protein] + H+ + NADPH <=> (R)-3-Hydroxytetradecanoyl-[acyl-carrier protein] + NADP+ in the cytosol. 3-oxoacyl-[acyl-carrier-protein] reductase (n-C14:0) (EC 2.3.1.86), encoded by WP_028328650.1 or WP_028329216.1 or WP_028330332.1.
- (R)-3-Hydroxytetradecanoyl-[acyl-carrier protein] => H2O + Trans-Tetradec-2-enoyl-[acyl-carrier protein] in the cytosol. 3-hydroxyacyl-[acyl-carrier-protein] dehydratase (n-C14:0) (EC 4.2.1.59), encoded by WP_028330923.1.
- H+ + NADPH + Trans-Tetradec-2-enoyl-[acyl-carrier protein] => Myristoyl-ACP (n-C14:0ACP) + NADP+ in the cytosol. Enoyl-[acyl-carrier-protein] reductase (NADPH) (n-C14:0) (EC 2.3.1.86), no gene assigned.
- Acyl carrier protein + ATP + Decanoate (n-C10:0) => AMP + Decanoyl-ACP (n-C10:0ACP) + Diphosphate in the cytosol. Acyl-[acyl-carrier-protein] synthetase  (n-C10:0) (EC 6.2.1.20), encoded by WP_028328817.1.
- Decanoyl-ACP (n-C10:0ACP) + H+ + Malonyl-[acyl-carrier protein] => 3-Oxododecanoyl-[acyl-carrier protein] + Acyl carrier protein + CO2 in the cytosol. 3-oxoacyl-[acyl-carrier-protein] synthase (n-C12:0) (EC 2.3.1.86), encoded by WP_028328652.1 or WP_028329416.1 or WP_028330221.1.
- 3-Oxododecanoyl-[acyl-carrier protein] + H+ + NADPH <=> (R)-3-Hydroxydodecanoyl-[acyl-carrier protein] + NADP+ in the cytosol. 3-oxoacyl-[acyl-carrier-protein] reductase (n-C12:0) (EC 2.3.1.86), encoded by WP_028328650.1 or WP_028329216.1 or WP_028330332.1.
- (R)-3-Hydroxydodecanoyl-[acyl-carrier protein] => H2O + Trans-Dodec-2-enoyl-[acyl-carrier protein] in the cytosol. 3-hydroxyacyl-[acyl-carrier-protein] dehydratase (n-C12:0) (EC 4.2.1.59), encoded by WP_028330923.1.
- H+ + NADH + Trans-Dodec-2-enoyl-[acyl-carrier protein] => Dodecanoyl-ACP (n-C12:0ACP) + NAD+ in the cytosol. Enoyl-[acyl-carrier-protein] reductase (NADH) (n-C12:0) (EC 2.3.1.-), no gene assigned.
- Acyl carrier protein + ATP + Octanoate (n-C8:0) => AMP + Octanoyl-ACP (n-C8:0ACP) + Diphosphate in the cytosol. Acyl-[acyl-carrier-protein] synthetase  (n-C8:0) (EC 6.2.1.), encoded by WP_028328817.1.
- 2 D-Alanine + ATP <=> ADP + D-Alanyl-D-alanine + H+ + Phosphate in the cytosol. D-alanine-D-alanine ligase (reversible) (EC 6.3.2.4), encoded by WP_028328792.1.
- D-Alanyl-D-alanine + ATP + UDP-N-acetylmuramoyl-L-alanyl-D-gamma-glutamyl-meso-2,6-diaminopimelate => ADP + H+ + Phosphate + UDP-N-acetylmuramoyl-L-alanyl-D-glutamyl-meso-2,6-diaminopimeloyl-D-alanyl-D-alanine in the cytosol. UDP-N-acetylmuramoyl-L-alanyl-D-glutamyl-meso-2,6-diaminopimeloyl-D-alanyl-D-alanine synthetase (EC 6.3.2.10), encoded by WP_028328536.1.
- Undecaprenyl phosphate + UDP-N-acetylmuramoyl-L-alanyl-D-glutamyl-meso-2,6-diaminopimeloyl-D-alanyl-D-alanine => Undecaprenyl-diphospho-N-acetylmuramoyl-L-alanyl-D-glutamyl-meso-2,6-diaminopimeloyl-D-alanyl-D-alanine + UMP in the cytosol. Phospho-N-acetylmuramoyl-pentapeptide-transferase (meso-2,6-diaminopimelate) (EC 2.7.8.13), encoded by WP_028330389.1.
- UDP-N-acetyl-D-glucosamine + Undecaprenyl-diphospho-N-acetylmuramoyl-L-alanyl-D-glutamyl-meso-2,6-diaminopimeloyl-D-alanyl-D-alanine => H+ + Undecaprenyl-diphospho-N-acetylmuramoyl-(N-acetylglucosamine)-L-ala-D-glu-meso-2,6-diaminopimeloyl-D-ala-D-ala + UDP in the cytosol. UDP-N-acetylglucosamine-N-acetylmuramyl-(pentapeptide)pyrophosphoryl-undecaprenol N-acetylglucosamine transferase (EC 2.4.1.227), encoded by WP_028329586.1 or WP_028330106.1.
- ATP [cytosol] + CoA [cytosol] + Decanoate (n-C10:0) [periplasm] + H+ [periplasm] => AMP [cytosol] + Decanoyl-CoA (n-C10:0CoA) [cytosol] + H+ [cytosol] + Diphosphate [cytosol]. Fatty-acid-CoA ligase (decanoate transport via vectoral Co-A coupling), encoded by WP_028328817.1 or WP_028330334.1.
- Decanoyl-CoA (n-C10:0CoA) + H2O => CoA + Decanoate (n-C10:0) + H+ in the cytosol. Fatty-acid-CoA thioesterase (decanoate) (EC 3.1.2.2), no gene assigned.
- ATP [cytosol] + CoA [cytosol] + Dodecanoate (n-C12:0) [periplasm] + H+ [periplasm] => AMP [cytosol] + Dodecanoyl-CoA (n-C12:0CoA) [cytosol] + H+ [cytosol] + Diphosphate [cytosol]. Fatty-acid-CoA ligase (dodecanoate transport via vectoral Co-A coupling), encoded by WP_028328817.1 or WP_028330334.1.
- Dodecanoyl-CoA (n-C12:0CoA) + H2O => CoA + Dodecanoate (n-C12:0) + H+ in the cytosol. Fatty-acid-CoA thioesterase (dodecanoate) (EC 3.1.2.2), no gene assigned.
- ATP [cytosol] + CoA [cytosol] + H+ [periplasm] + Tetradecanoate (n-C14:0) [periplasm] => AMP [cytosol] + H+ [cytosol] + Diphosphate [cytosol] + Tetradecanoyl-CoA (n-C14:0CoA) [cytosol]. Fatty-acid-CoA ligase (tetradecanoate transport via vectoral Co-A coupling), encoded by WP_028328817.1 or WP_028330334.1.
- ATP [cytosol] + CoA [cytosol] + H+ [periplasm] + Tetradecenoate (n-C14:1) [periplasm] => AMP [cytosol] + H+ [cytosol] + Diphosphate [cytosol] + Tetradecenoyl-CoA (n-C14:1CoA) [cytosol]. Fatty-acid-CoA ligase (tetradecenoate transport via vectoral Co-A coupling), encoded by WP_028328817.1 or WP_028330334.1.
- H2O + Tetradecenoyl-CoA (n-C14:1CoA) => CoA + H+ + Tetradecenoate (n-C14:1) in the cytosol. Fatty-acid-CoA thioesterase (tetradecenoate), no gene assigned.
- ATP [cytosol] + CoA [cytosol] + H+ [periplasm] + Hexadecanoate (n-C16:0) [periplasm] => AMP [cytosol] + H+ [cytosol] + Palmitoyl-CoA (n-C16:0CoA) [cytosol] + Diphosphate [cytosol]. Fatty-acid-CoA ligase (hexadecanoate transport via vectoral Co-A coupling), encoded by WP_028328817.1 or WP_028330334.1.
- H2O + Palmitoyl-CoA (n-C16:0CoA) => CoA + H+ + Hexadecanoate (n-C16:0) in the cytosol. Fatty-acid-CoA thioesterase (hexadecanoate) (EC 3.1.2.22), no gene assigned.
- ATP [cytosol] + CoA [cytosol] + H+ [periplasm] + Hexadecenoate (n-C16:1) [periplasm] => AMP [cytosol] + H+ [cytosol] + Hexadecenoyl-CoA (n-C16:1CoA) [cytosol] + Diphosphate [cytosol]. Fatty-acid-CoA ligase (hexadecenoate transport via vectoral Co-A coupling), encoded by WP_028328817.1 or WP_028330334.1.
- ATP [cytosol] + CoA [cytosol] + H+ [periplasm] + Octadecanoate (n-C18:0) [periplasm] => AMP [cytosol] + H+ [cytosol] + Diphosphate [cytosol] + Stearoyl-CoA (n-C18:0CoA) [cytosol]. Fatty-acid-CoA ligase (octadecanoate transport via vectoral Co-A coupling), encoded by WP_028328817.1 or WP_028330334.1.
- H2O + Stearoyl-CoA (n-C18:0CoA) => CoA + H+ + Octadecanoate (n-C18:0) in the cytosol. Fatty-acid-CoA thioesterase (octadecanoate) (EC 3.1.2.2), no gene assigned.
- ATP [cytosol] + CoA [cytosol] + H+ [periplasm] + Octadecenoate (n-C18:1) [periplasm] => AMP [cytosol] + H+ [cytosol] + Octadecenoyl-CoA (n-C18:1CoA) [cytosol] + Diphosphate [cytosol]. Fatty-acid-CoA ligase (octadecenoate transport via vectoral Co-A coupling), encoded by WP_028328817.1 or WP_028330334.1.
- H2O + Octadecenoyl-CoA (n-C18:1CoA) => CoA + H+ + Octadecenoate (n-C18:1) in the cytosol. Fatty-acid-CoA thioesterase (octadecenoate), no gene assigned.
- ATP [cytosol] + CoA [cytosol] + H+ [periplasm] + Hexanoate (n-C6:0) [periplasm] => AMP [cytosol] + H+ [cytosol] + Hexanoyl-CoA (n-C6:0CoA) [cytosol] + Diphosphate [cytosol]. Fatty-acid-CoA ligase (hexanoate transport via vectoral Co-A coupling), encoded by WP_028328817.1 or WP_028330334.1.
- ATP [cytosol] + CoA [cytosol] + H+ [periplasm] + Octanoate (n-C8:0) [periplasm] => AMP [cytosol] + H+ [cytosol] + Octanoyl-CoA (n-C8:0CoA) [cytosol] + Diphosphate [cytosol]. Fatty-acid-CoA ligase (octanoate transport via vectoral Co-A coupling), encoded by WP_028328817.1 or WP_028330334.1.
- H2O + Octanoyl-CoA (n-C8:0CoA) => CoA + H+ + Octanoate (n-C8:0) in the cytosol. Fatty-acid-CoA thioesterase (octanoate), no gene assigned.
- Acetyl-CoA + D-Glucosamine 1-phosphate => N-Acetyl-D-glucosamine 1-phosphate + CoA + H+ in the cytosol. Glucosamine-1-phosphate N-acetyltransferase (EC 2.3.1.157), encoded by WP_028328408.1.
- N-Acetyl-D-glucosamine 1-phosphate + H+ + UTP => Diphosphate + UDP-N-acetyl-D-glucosamine in the cytosol. UDP-N-acetylglucosamine diphosphorylase (EC 2.7.7.23), encoded by WP_028328408.1.
- Phosphoenolpyruvate + UDP-N-acetyl-D-glucosamine => Phosphate + UDP-N-acetyl-3-O-(1-carboxyvinyl)-D-glucosamine in the cytosol. UDP-N-acetylglucosamine 1-carboxyvinyltransferase (EC 2.5.1.7), encoded by WP_028328747.1.
- H+ + NADPH + UDP-N-acetyl-3-O-(1-carboxyvinyl)-D-glucosamine => NADP+ + UDP-N-acetylmuramate in the cytosol. UDP-N-acetylenolpyruvoylglucosamine reductase (EC 1.3.1.98), encoded by WP_028329212.1 or WP_028329588.1.
- L-Alanine + ATP + UDP-N-acetylmuramate => ADP + H+ + Phosphate + UDP-N-acetylmuramoyl-L-alanine in the cytosol. UDP-N-acetylmuramoyl-L-alanine synthetase (EC 6.3.2.8), encoded by WP_028329587.1.
- ATP + D-Glutamate + UDP-N-acetylmuramoyl-L-alanine => ADP + H+ + Phosphate + UDP-N-acetylmuramoyl-L-alanyl-D-glutamate in the cytosol. UDP-N-acetylmuramoyl-L-alanyl-D-glutamate synthetase (EC 6.3.2.9), encoded by WP_028329615.1.
- Meso-2,6-Diaminoheptanedioate + ATP + UDP-N-acetylmuramoyl-L-alanyl-D-glutamate => ADP + H+ + Phosphate + UDP-N-acetylmuramoyl-L-alanyl-D-gamma-glutamyl-meso-2,6-diaminopimelate in the cytosol. UDP-N-acetylmuramoyl-L-alanyl-D-glutamyl-meso-2,6-diaminopimelate synthetase (EC 6.3.2.13), encoded by WP_028329771.1.
- CTP + D-Glucose 1-phosphate + H+ <=> Diphosphate + CDP-glucose in the cytosol. Alpha-D-glucose cytidylyltransferase (EC 2.7.7.33), encoded by WP_028329675.1.
- CDP-glucose => H2O + CDP-4-dehydro-6-deoxy-D-glucose in the cytosol. CDP glucose 4 6 dehydratase (EC 4.2.1.45), no gene assigned.
- H+ + NADH + CDP-4-dehydro-6-deoxy-D-glucose => H2O + NAD+ + CDP-4-dehydro-3-6-dideoxy-D-glucose in the cytosol. CDP 4 dehydro 6 deoxyglucose reductase, no gene assigned.
- H+ + NADH + CDP-4-dehydro-3-6-dideoxy-D-glucose => NAD+ + CDP-abequose in the cytosol. CDP abequose synthase, no gene assigned.
- CDP-abequose + Undecaprenyl diphosphate galactose-rhamnose-mannose => CDP + H+ + Undecaprenyl diphosphate galactose-rhamnose-mannose-abequose in the cytosol. Abequosyl transferase, no gene assigned.
- Acetyl-CoA + Undecaprenyl diphosphate galactose-rhamnose-mannose-abequose => CoA + Undecaprenyl diphosphate galactose-rhamnose-mannose-abequose-acetyl in the cytosol. O-antigen Acetyl-Transferase, no gene assigned.
- DTTP + D-Glucose 1-phosphate + H+ => DTDPglucose + Diphosphate in the cytosol. Glucose-1-phosphate thymidylyltransferase (EC 2.7.7.24), encoded by WP_028328487.1 or WP_028329675.1.
- DTDPglucose => DTDP-4-dehydro-6-deoxy-D-glucose + H2O in the cytosol. DTDPglucose 4,6-dehydratase (EC 4.2.1.46), encoded by WP_028329676.1.
- DTDP-4-dehydro-6-deoxy-D-glucose => DTDP-4-dehydro-6-deoxy-L-mannose in the cytosol. DTDP-4-dehydrorhamnose 3,5-epimerase (EC 5.1.3.13), encoded by WP_028329677.1.
- DTDP-4-dehydro-6-deoxy-L-mannose + H+ + NADPH => DTDP-L-rhamnose + NADP+ in the cytosol. DTDP-4-dehydrorhamnose reductase (EC 1.1.1.133), no gene assigned.
- DTDP-L-rhamnose + Undecaprenyl diphosphate galactose => DTDP + H+ + Undecaprenyl diphosphate galactose-rhamnose in the cytosol. Rhamnosyl transferase, no gene assigned.
- GDP-D-mannose + Undecaprenyl diphosphate galactose-rhamnose => GDP + H+ + Undecaprenyl diphosphate galactose-rhamnose-mannose in the cytosol. Mannosyl transferase, no gene assigned.
- D-Glucose 1-phosphate + H+ + UTP => Diphosphate + UDPglucose in the cytosol. UTP-glucose-1-phosphate uridylyltransferase (irreversible) (EC 2.7.7.9), encoded by WP_028330660.1.
- H2O + 2 NAD+ + UDPglucose => 3 H+ + 2 NADH + UDP-D-glucuronate in the cytosol. UDPglucose 6-dehydrogenase (EC 1.1.1.22), encoded by WP_028330828.1.
- D-Fructose 6-phosphate + L-Glutamine => D-Glucosamine 6-phosphate + L-Glutamate in the cytosol. Glutamine-fructose-6-phosphate transaminase (EC 2.6.1.16), encoded by WP_028331175.1.
- D-Glucosamine 1-phosphate <=> D-Glucosamine 6-phosphate in the cytosol. Phosphoglucosamine mutase (EC 5.4.2.10), no gene assigned.
- D-Glutamate <=> L-Glutamate in the cytosol. Glutamate racemase (EC 5.1.1.3), encoded by WP_028328458.1.
- H2O + 1D-myo-Inositol 1-phosphate => Myo-Inositol + Phosphate in the cytosol. Myo-inositol 1-phosphatase (EC 3.1.3.25), encoded by WP_028329624.1.
- H2O + Undecaprenyl diphosphate => H+ + Phosphate + Undecaprenyl phosphate in the cytosol. Undecaprenyl-diphosphatase, encoded by WP_028329070.1 or WP_028330501.1.
- 2 H+ + Undecaprenyl phosphate + UDPgalactose => UMP + Undecaprenyl diphosphate galactose in the cytosol. Undecaprenol-phosphate galactosephosphotransferase, no gene assigned.
- Undecaprenyl phosphate + Uridine 5''-diphospho-{beta}-4-deoxy-4-amino-L-arabinose => Undecaprenyl phosphate-4-amino-4-deoxy-L-arabinose + UDP in the cytosol. Undecaprenyl phosphate 4-amino-4-deoxy L-arabinose synthase, encoded by WP_028329031.1.
- H2O + Undecaprenyl diphosphate => H+ + Phosphate + Undecaprenyl phosphate in the extracellular space. Undecaprenyl-diphosphatase (periplasm), encoded by WP_028329070.1.
- GDP-D-mannose + H2O => GMP + 2 H+ + D-Mannose 1-phosphate in the cytosol. GDP-mannose phyrophosphatase (EC 3.6.1.21), no gene assigned.
- GDP + H+ + D-Mannose 1-phosphate => GDP-D-mannose + Phosphate in the cytosol. Mannose-1-phosphate guanylyltransferase (GDP) (EC 2.7.7.22), encoded by WP_028330698.1.